Translation factors in Marivivens LCG002

Genome GCF_030264275.1 (Alphaproteobacteria); 10 of 21 orthologous groups present.

- TufA, Translation elongation factor EF-Tu, a GTPase (COG0050): QQG91_RS01075 (WP_285771142.1, 391 aa)
- Pth, Peptidyl-tRNA hydrolase (COG0193; EC 3.1.1.29): QQG91_RS11950 (WP_285770452.1, 227 aa)
  an N-acyl-L-alpha-aminoacyl-tRNA + H2O = an N-acyl-L-amino acid + a tRNA + H(+)
- PrfA, Protein chain release factor RF1 (COG0216): QQG91_RS05430 (WP_285771953.1, 351 aa)
- Efp, Translation elongation factor P (EF-P)/translation initiation factor 5A (eIF-5A) (COG0231): QQG91_RS10725 (WP_285770222.1, 187 aa)
- Tsf, Translation elongation factor EF-Ts (COG0264): QQG91_RS06585 (WP_285772172.1, 291 aa)
- InfC, Translation initiation factor IF-3 (COG0290): QQG91_RS04815 (WP_285771843.1, 170 aa)
- FusA, Translation elongation factor EF-G, a GTPase (COG0480): QQG91_RS01145 (WP_285771152.1, 707 aa)
- InfB, Translation initiation factor IF-2, a GTPase (COG0532): QQG91_RS13980 (WP_285770829.1, 843 aa)
- PrfB, Protein chain release factor PrfB (COG1186): QQG91_RS00095 (WP_285770951.1, 139 aa), QQG91_RS05015 (WP_285771877.1, 375 aa)
- PrfC, Peptide chain release factor RF-3 (COG4108): QQG91_RS04555 (WP_285771794.1, 535 aa)
Not found in this genome: SUI1 (COG0023), InfA (COG0361), SUI2 (COG1093), GCD2 (COG1184), eRF1 (COG1503), GCD7 (COG1601), TIF6 (COG1976), EFB1 (COG2092), SelB (COG3276), TEF1 (COG5256), GCD11 (COG5257)
